Pathway: Glycosphingolipid biosynthesis - ganglio series - Periplaneta americana (American cockroach)
KEGG pathway pame00604
Organism: Periplaneta americana (American cockroach) (Eukaryotes > Animals > Insects > other Insecta)
Genes are placed on KEGG's reference pathway by orthology. The organism may not use every step.
Class: Metabolism > Glycan biosynthesis and metabolism

Reactions
GM1 => GM2. GM1 + H2O <=> GM2 + D-Galactose (R06010, EC 3.2.1.23). Catalysed by beta-galactosidase: 138695354, 138696483.
GM2 => GM3. GM2 + H2O <=> GM3 + N-Acetyl-D-galactosamine (R06004, EC 3.2.1.52). Catalysed by hexosaminidase: 138696861, Hexo2 (138703788), Hexo1 (138713432).

Other genes on the map
138698373: acetyl-coenzyme [K03372; EC 2.3.1.-]
